Elastic fibre formation

Organism: Canis familiaris
Source: Reactome R-CFA-1566948; GO: extracellular matrix organization (GO:0030198)

Inferred computationally, by protein orthology, from the curated human pathway; names of forms and residue numbers follow that pathway's proteins.

Evidence (PubMed): 11805835, 7086186, 8617364, 18547105, 11723132, 8397814, 1689758, 9431995, 16909208, 8617764, 11461921, 12837131, 12598898, 15790312, 1348714, 22921888, 16261592, 12807887, 17669641, 14648756, 10419484, 14597767, 17098192, 8226106, 17158461, 14701737, 18363569, 12124775, 14962672, 15148686, 4847581, 11805834, 15837523, 8458869, 8120105, 11726670, 20527981, 19037100, 12082143, 10636927, 3805787, 17498549

Parent pathway: Extracellular matrix organization
Child pathways:
- Molecules associated with elastic fibres

Steps in order:

1. Fibrillin C-terminal processing
Reaction: Profibrillins => Fibrillin peptides + Fibrillin C-term fragments
Location: extracellular region
Catalyst: FURIN [plasma membrane], serine-type endopeptidase activity (EC 3.4.21.-)
Where:
  Profibrillins = any of FBN1(28-2871), FBN2, FBN3
  Fibrillin peptides = any of FBN1(45-2731), FBN2(29-2779), FBN3(32-2689)
  Fibrillin C-term fragments = any of FBN1(2732-2871), FBN2(2780-2912), FBN3(2690-2809)
Evidence (PubMed): 10198291, 10085138, 10593987, 14523997, 10547375
Next: step 2

2. Fibrillin microfibril assembly
Reaction: Fibrillin peptides => Fibrillin 1,2,(3)
Location: extracellular region
Where:
  Fibrillin 1,2,(3) = any of Fibrillin-1, Fibrillin-2, Fibrillin-3
Evidence (PubMed): 10936461, 10359653, 10504303, 18363569, 12082143, 8617764, 11461921, 10636927, 18448684
Next: step 4, step 3

3. MFAP2, MFAP5 bind microfibrils
Reaction: MFAP2, MFAP5 + Fibrillin 1,2,(3) => Fibrilins:MFAP2,MFAP5
Location: extracellular region
Where:
  MFAP2, MFAP5 = any of MFAP2, MFAP5
  Fibrilins:MFAP2,MFAP5 = complex of MFAP2, MFAP5, Fibrillin 1,2,(3)
Evidence (PubMed): 11481325, 2647740, 10793130, 18625713, 9671438
Next: step 6

4. Fibrillin-1 binds integrins
Reaction: Fibrillin-1 [extracellular region] + Fibrilin-binding integrins [plasma membrane] => Fibrilin-1:Fibrilin-binding integrins [plasma membrane]
Where:
  Fibrilin-binding integrins = any of Integrin alphaVbeta3, Integrin alphaVbeta6, Integrin alpha5beta1
  Integrin alphaVbeta3 = complex of ITGAV(31-1048), ITGB3
  Integrin alphaVbeta6 = complex of ITGAV(31-1048), ITGB6
  Integrin alpha5beta1 = complex of ITGA5(42-894), ITGB1
  Fibrilin-1:Fibrilin-binding integrins = complex of Fibrillin-1, Fibrilin-binding integrins
Evidence (PubMed): 8617364, 12807887, 18363569

5. Tropoelastin forms aggregate globules
Reaction: 10 ELN => Tropoelastin aggregate
Location: extracellular region
Where:
  Tropoelastin aggregate = complex of 10 ELN
Evidence (PubMed): 15172035, 18468477, 21081222, 16906757, 16192266
Next: step 6

6. Tropoelastin associates with microfibrils
Reaction: FBLN5 + Fibrilins:MFAP2,MFAP5 + Tropoelastin aggregate => Fibrillins:MFAP2,MFAP5:Tropoelastin aggregate
Location: extracellular region
Where:
  Fibrillins:MFAP2,MFAP5:Tropoelastin aggregate = complex of FBLN5, Fibrilins:MFAP2,MFAP5, Tropoelastin aggregate
Evidence (PubMed): 19798595, 16906757, 14701737, 16042404, 11805834, 8458869, 15790312, 18468477, 17371835, 19167375, 17459412, 16331676, 17130242
Next: step 7

7. Elastin cross-linking by lysyl oxidase
Reaction: Fibrillins:MFAP2,MFAP5:Tropoelastin aggregate => Elastic fibre
Location: extracellular region
Catalyst: Lysyl oxidases:Cu2+, protein-lysine 6-oxidase activity (EC 1.4.3.13)
Where:
  Elastic fibre = complex of Elastin, Fibrilins:MFAP2,MFAP5
  Lysyl oxidases:Cu2+ = complex of Cu2+, Lysyl oxidases
  Lysyl oxidases = any of LOX, LOXL1, LOXL2(?-774), LOXL3(?-753), LOXL4(?-756)
Evidence (PubMed): 6123066, 16906757, 16909208

Genes (sub-pathways included) (36): BMP10, BMP2, BMP4, BMP7, EFEMP2, ELN, FBLN2, FBLN5, FBN1, FBN2, FBN3, FURIN, GDF5, ITGA5, ITGA8, ITGAV, ITGB1, ITGB3, ITGB5, ITGB6, ITGB8, LOX, LOXL1, LOXL2, LOXL3, LOXL4, LTBP1, LTBP2, LTBP4, MFAP2, MFAP4, MFAP5, SEBOX, TGFB1, TGFB2, TGFB3